Riboflavin metabolism in Pasteurella oralis
Subsystem of 1071947.4 (emmamglass/ProbioticsAndWomensHealth), a genome-scale metabolic model of Pasteurella oralis. It holds 10 reactions and 14 genes.
The model file names no subsystems; reactions are grouped by the subsystem or pathway that their identifiers have in BiGG, VMH, KEGG or MetaCyc, so a group may be only a fragment of its pathway.
The model names genes by KEGG entries, such as fnf:BSQ88_05155. These are probably homologs, not this organism's own genes.

1. 5-amino-6-(5-phosphoribitylamino)uracil phosphatase (rxn31834_c), EC 3.1.3.-, 3.1.3.104
   5-Amino-6--5-phosphoribitylaminouracil + H2O -> 4--1-D-Ribitylamino-5-aminouracil + Phosphate  (cytosol)
   Genes: fnf:BSQ88_05155 or erm:EYR00_04730 or pasa:BAOM_1059 or pmv:PMCN06_2158 or bco:Bcell_4192 or bcoh:BC6307_04420

2. 5-amino-6-(D-ribitylamino)uracil butanedionetransferase (rxn32021_c), EC 2.5.1.78
   3-4-dihydroxy-2-butanone4-phosphate + 4--1-D-Ribitylamino-5-aminouracil -> 2 H2O + Phosphate + H+ + 6-7-Dimethyl-8--1-D-ribityllumazine  (cytosol)
   Genes: pdag:4362423_00631

3. 6,7-Dimethyl-8-(1-D-ribityl)lumazine:6,7-dimethyl-8-(1-D-ribityl) (rxn32591_c), EC 2.5.1.9
   2 6-7-Dimethyl-8--1-D-ribityllumazine + H+ -> Riboflavin + 4--1-D-Ribitylamino-5-aminouracil  (cytosol)
   Genes: pmv:PMCN06_0680

4. ATP:riboflavin 5'-phosphotransferase (rxn32424_c), EC 2.7.1.26
   ATP + Riboflavin <-> ADP + FMN  (cytosol)
   Genes: pmv:PMCN06_2197 or sbr:SY1_23010

5. Fmn Hydrolase (rxn38689_c), EC 3.1.3.-, 3.1.3.102, 3.1.3.2
   H2O + FMN -> Phosphate + H+ + Riboflavin  (cytosol)
   Genes: erm:EYR00_04730 or pmv:PMCN06_2158

6. ATP:FMN adenylyltransferase (rxn33129_c), EC 2.7.7.2
   ATP + FMN -> PPi + FAD  (cytosol)
   Genes: pmv:PMCN06_2197 or sbr:SY1_23010

7. 5-Amino-6-(5-Phosphoribitylamino)Uracil:Nadp+ 1'-Oxidoreductase (rxn33143_c), EC 1.1.1.193
   NADP + 5-Amino-6--5-phosphoribitylaminouracil <-> NADPH + H+ + 5-Amino-6--5-phosphoribosylaminouracil  (cytosol)
   Genes: pdag:4362423_00970

8. GTP 7,8-8,9-dihydrolase (diphosphate-forming) (rxn32287_c), EC 3.5.4.25
   3 H2O + GTP -> PPi + Formate + 3 H+ + 2,5-Diamino-6-(5'-phosphoribosylamino)-4-pyrimidineone  (cytosol)
   Genes: arn:CGK93_10245 or pdag:4362423_00991

9. 2,5-Diamino-6-hydroxy-4-(5-phosphoribosylamino)-pyrimidine 2-aminohydrolase (rxn32932_c), EC 3.5.4.26
   2,5-Diamino-6-(5'-phosphoribosylamino)-4-pyrimidineone + H2O + H+ -> 5-Amino-6--5-phosphoribosylaminouracil + NH3  (cytosol)
   Genes: pdag:4362423_00970

10. 3,4-Dihydroxy-2-butanone 4-phosphate synthase (rxn32814_c), EC 4.1.99.12
   D-Ribulose5-phosphate -> Formate + H+ + 3-4-dihydroxy-2-butanone4-phosphate  (cytosol)
   Genes: pdag:4362423_01896